Carbohydrates and related molecules in Arhodomonas aquaeolei DSM 8974
Subsystem of EMBL GEMs Arhodomonas aquaeolei DSM 8974, a genome-scale metabolic model of Arhodomonas aquaeolei DSM 8974. It holds 8 reactions and 5 genes.
The model file names no subsystems; reactions are grouped by the subsystem or pathway that their identifiers have in BiGG, VMH, KEGG or MetaCyc, so a group may be only a fragment of its pathway.

reaction | equation | compartment | EC | gene rule | PMID
ALDD3: Aldehyde dehydrogenase  propanal  NAD | H2O + NAD+ + Propanal => 2 H+ + NADH + Propionate (n-C3:0) | cytosol | - | WP_018719122.1 | -
ALDD31_1: Aldehyde dehydrogenase  aminoacetaldehyde  NAD | H2O + NAD+ + Aminoacetaldehyde => Glycine + H+ + NADH | cytosol | - | WP_018719122.1 | -
ALDD6: Aldehyde dehydrogenase  hexanal  NAD | H2O + NAD+ + Hexanal => 2 H+ + Hexanoate (n-C6:0) + NADH | cytosol | 1.2.1.3, 1.2.1.36, 1.2.1.48 | WP_018719122.1 | -
FORAMD | H2O + Formamide => Formate + Ammonium | cytosol | 3.5.1.49 | WP_018716386.1 or WP_018716493.1 | -
GLXCBL: Glyoxalate carboligase | 2 Glyoxylate + H+ => CO2 + 2 Hydroxy 3 oxopropanoate | cytosol | 4.1.1.47 | - | -
HOXPRx: 2 hydroxy 3 oxopropionate reductase  NAD | (R)-Glycerate + NAD+ <=> H+ + NADH + 2 Hydroxy 3 oxopropanoate | cytosol | 1.1.1, 1.1.1.60 | WP_018717590.1 | -
INSCR: Inositol catabolic reactions  lumped | ATP + 2-Inosose => ADP + Dihydroxyacetone phosphate + 2 H+ + Malonate semialdehyde | cytosol | - | - | -
MCA: Methyl cis aconitase | 2-Methylcitrate <=> Methylisocitrate | cytosol | - | WP_018718119.1 | -